Aromatic Compounds Degradation, B Ketoadipate pathway in Streptomyces nanshensis SCSIO 10429
Subsystem of EMBL GEMs Streptomyces nanshensis SCSIO 10429, a genome-scale metabolic model of Streptomyces nanshensis SCSIO 10429. It holds 7 reactions and 7 genes.
The model file names no subsystems; reactions are grouped by the subsystem or pathway that their identifiers have in BiGG, VMH, KEGG or MetaCyc, so a group may be only a fragment of its pathway.

reaction | equation | compartment | EC | gene rule | PMID
4HBHYOX: 4 hydroxybenzoate NADPHoxygen oxidoreductase  3 hydroxylating | 4-Hydroxybenzoate + H+ + NADPH + O2 -> H2O + NADP+ + 3,4-Dihydroxybenzoate | cytosol | 1.14.13.33 | WP_070015595.1 | -
PCADYOX: Protocatechuate 3 4 dioxygenase | O2 + 3,4-Dihydroxybenzoate -> 2 H+ + Cis,cis-Butadiene-1,2,4-tricarboxylate | cytosol | 1.13.11.3 | WP_070014431.1 and WP_079131683.1 | -
MUCCY_kt: MUCCY kt | H+ + Cis,cis-Butadiene-1,2,4-tricarboxylate -> 4-Carboxymuconolactone | cytosol | 5.5.1.2 | WP_070014430.1 | -
4CMLCL_kt: 4CMLCL kt | H+ + 4-Carboxymuconolactone -> CO2 + 5-Oxo-4,5-dihydrofuran-2-acetate | cytosol | 4.1.1.44 | - | -
OXOAEL: 3-oxoadipate enol-lactone hydrolase | H2O + 5-Oxo-4,5-dihydrofuran-2-acetate -> H+ + 3-Oxoadipate | cytosol | 3.1.1.24 | WP_070015851.1 or WP_070016125.1 | -
VNDH: VanillinNAD oxidoreductase | H2O + NAD+ + Vanillin -> 2 H+ + NADH + Vanillate | cytosol | 1.2.1.67 | WP_070018314.1 | -
VNTDM: Vanillateoxygen oxidoreductase  demethylating | H+ + NADH + O2 + Vanillate -> Formaldehyde + H2O + NAD+ + 3,4-Dihydroxybenzoate | cytosol | 1.14.13.82 | - | -

Genes: WP_070015595.1, WP_070014430.1, WP_070015851.1, WP_070016125.1, WP_070014431.1, WP_079131683.1, WP_070018314.1